A KEGG organism pathway
Organism: Shewanella livingstonensis (Prokaryotes > Bacteria > other Gammaproteobacteria > Shewanella)
Derived from the reference map by orthology, which does not show that the pathway is active here.

Reactions:
- Succinate + Quinone => Fumarate + Hydroquinone. Quinone + Succinate <=> Hydroquinone + Fumarate (R02164, EC 1.3.5.1). Catalysed by succinate dehydrogenase flavoprotein subunit: EGC82_17960; succinate dehydrogenase flavoprotein subunit: EGC82_09425; succinate dehydrogenase iron-sulfur subunit: EGC82_09430; succinate dehydrogenase cytochrome b subunit: EGC82_09415; succinate dehydrogenase membrane anchor subunit: sdhD (EGC82_09420); succinate dehydrogenase iron-sulfur subunit: EGC82_17965; succinate dehydrogenase subunit C: EGC82_17955.

Other genes on the map:
- EGC82_16560: NAD(P)/FAD-dependent oxidoreductase [K03885; EC 1.6.5.9]
- petA (EGC82_18850): ubiquinol-cytochrome c reductase iron-sulfur subunit [K00411; EC 7.1.1.8]
- EGC82_18845: cytochrome bc complex cytochrome b subunit [K00412]
- EGC82_18840: cytochrome c1 [K00413]
- EGC82_00030: protoheme IX farnesyltransferase [K02257; EC 2.5.1.141]
- EGC82_02280: protoheme IX farnesyltransferase [K02257; EC 2.5.1.141]
- cyoD (EGC82_02285): cytochrome o ubiquinol oxidase subunit IV [K02300]
- ctaD (EGC82_21190): cytochrome c oxidase subunit I [K02274; EC 7.1.1.9]
- coxB (EGC82_21185): cytochrome c oxidase subunit II [K02275; EC 7.1.1.9]
- EGC82_21195: cytochrome c oxidase assembly protein [K02258]
- EGC82_00025: heme
- ccoN (EGC82_11535): cytochrome-c oxidase, cbb3-type subunit I [K00404; EC 7.1.1.9]
- ccoO (EGC82_11530): cytochrome-c oxidase, cbb3-type subunit II [K00405]
- EGC82_11525: CcoQ/FixQ family Cbb3-type cytochrome c oxidase assembly chaperone [K00407]
- ccoP (EGC82_11520): cytochrome-c oxidase, cbb3-type subunit III [K00406]
- cyoC (EGC82_02290): cytochrome o ubiquinol oxidase subunit III [K02299]
- cyoB (EGC82_02295): cytochrome o ubiquinol oxidase subunit I [K02298; EC 7.1.1.3]
- cyoA (EGC82_02300): ubiquinol oxidase subunit II [K02297; EC 7.1.1.3]
- EGC82_07445: cytochrome bd-I ubiquinol oxidase subunit CydA [K00425; EC 7.1.1.7]
- cydB (EGC82_07450): cytochrome d ubiquinol oxidase subunit II [K00426; EC 7.1.1.7]
- cydX (EGC82_07455): cytochrome bd-I oxidase subunit CydX [K00424; EC 7.1.1.7]
- atpA (EGC82_01020): F0F1 ATP synthase subunit alpha [K02111; EC 7.1.2.2, 7.2.2.1]
- atpD (EGC82_01010): F0F1 ATP synthase subunit beta [K02112; EC 7.1.2.2, 7.2.2.1]
- EGC82_01015: F0F1 ATP synthase subunit gamma [K02115]
- EGC82_01025: F0F1 ATP synthase subunit delta [K02113]
- EGC82_01005: F0F1 ATP synthase subunit epsilon [K02114]
- EGC82_01040: F0F1 ATP synthase subunit
- EGC82_01030: F0F1 ATP synthase subunit
- EGC82_01035: ATP synthase subunit

Name of this pathway: Oxidative phosphorylation - Shewanella livingstonensis
KEGG pathway slj00190
Class: Metabolism > Energy metabolism

Modules complete in this genome:
- Cytochrome c oxidase, cbb3-type (M00156)
- Cytochrome bd ubiquinol oxidase (M00153)
- Succinate dehydrogenase, prokaryotes (M00149)
- Cytochrome bc1 complex respiratory unit (M00151)
- Cytochrome o ubiquinol oxidase (M00417)
- F-type ATPase, prokaryotes and chloroplasts (M00157)
